Organism: Oribacterium parvum ACB1. Proteins placed by automatic annotation (unreviewed entries).

Sub-pathway: D-glyceraldehyde 3-phosphate and glycerone phosphate from D-tagatose 6-phosphate
Step 1 of 2: tagatose-6-phosphate kinase (EC 2.7.1.144). Genes: HMPREF9625_01885 (G9WKH8)
  D-tagatofuranose 6-phosphate + ATP = D-tagatofuranose 1,6-bisphosphate + ADP + H(+) [RHEA:12420]

Pathway: D-tagatose 6-phosphate degradation (carbohydrate metabolism) in Oribacterium parvum ACB1.
